# Inositol phosphate metabolism - Acidianus hospitalis
KEGG pathway aho00562
Organism: Acidianus hospitalis (Prokaryotes > Archaea > Thermoproteota > Acidianus)
The steps and any description are KEGG's general ones. This genome's genes are matched to them by orthology.
Class: Metabolism > Carbohydrate metabolism

[Reactions]
* 1D-myo-Inositol 3-phosphate => myo-Inositol. 1D-myo-Inositol 3-phosphate + H2O <=> myo-Inositol + Orthophosphate (R01187, EC 3.1.3.25). Catalysed by myo-inositol-1(or 4)-monophosphatase: Ahos_2211.
* Inositol 1-phosphate => myo-Inositol. Inositol 1-phosphate + H2O <=> myo-Inositol + Orthophosphate (R01185, EC 3.1.3.25). Catalysed by myo-inositol-1(or 4)-monophosphatase: Ahos_2211.
* Glycerone phosphate => D-Glyceraldehyde 3-phosphate. D-Glyceraldehyde 3-phosphate <=> Glycerone phosphate (R01015, EC 5.3.1.1). Catalysed by triosephosphate isomerase (TIM): Ahos_0900.
* myo-Inositol 4-phosphate => myo-Inositol. myo-Inositol 4-phosphate + H2O <=> myo-Inositol + Orthophosphate (R01186, EC 3.1.3.25). Catalysed by myo-inositol-1(or 4)-monophosphatase: Ahos_2211.
* D-Glucose 6-phosphate <=> 1D-myo-Inositol 3-phosphate (R07324, EC 5.5.1.4). Catalysed by myo-inositol-1-phosphate synthase: Ahos_1356, Ahos_1188.
